XMP biosynthesis via de novo pathway in Pseudodesulfovibrio cashew

Class: Purine metabolism. Proteins placed by automatic annotation (unreviewed entries).

Sub-pathway: XMP from IMP
Step 1 of 1: IMP dehydrogenase (EC 1.1.1.205). Genes: guaB (GM415_16800, A0A6I6JN99)
  IMP + NAD(+) + H2O = XMP + NADH + H(+) [RHEA:11708]
